Organism: Gallus gallus

Receptors in cell-cell communication lists:
- TIE1: listed by ConnectomeDB2025; inferred from the human pair; PMID 31474362

Ligand: LECT2